Organism: Spirosoma rhododendri. Proteins placed by automatic annotation (unreviewed entries).

Sub-pathway: (R)-pantoate from 3-methyl-2-oxobutanoate
Step 1 of 2: 3-methyl-2-oxobutanoate hydroxymethyltransferase (EC 2.1.2.11). Genes: panB (HH216_08970, A0A7L5DSF9)
  (6R)-5,10-methylene-5,6,7,8-tetrahydrofolate + 3-methyl-2-oxobutanoate + H2O = 2-dehydropantoate + (6S)-5,6,7,8-tetrahydrofolate [RHEA:11824]

Sub-pathway: beta-alanine from L-aspartate
Step 1 of 1: aspartate 1-decarboxylase (EC 4.1.1.11). Genes: panD (HH216_00115, A0A7L5DI01)
  L-aspartate + H(+) = beta-alanine + CO2 [RHEA:19497]

Sub-pathway: (R)-pantothenate from (R)-pantoate and beta-alanine
Step 1 of 1: pantoate--beta-alanine ligase (AMP-forming) (EC 6.3.2.1). Genes: panC (HH216_10850, A0A7L5DNV1)
  (R)-pantoate + beta-alanine + ATP = (R)-pantothenate + AMP + diphosphate + H(+) [RHEA:10912]

Pathway: (R)-pantothenate biosynthesis (cofactor biosynthesis) in Spirosoma rhododendri.
